Organism: Spirosoma telluris. Proteins placed by automatic annotation (unreviewed entries).

Sub-pathway: protein N(6)-(lipoyl)lysine from octanoyl-[acyl-carrier-protein]
Step 1 of 2: lipoyl(octanoyl) transferase (EC 2.3.1.181). Genes: lipB (HMF3257_21050, A0A327NKZ3)
  octanoyl-[ACP] + L-lysyl-[protein] = N(6)-octanoyl-L-lysyl-[protein] + holo-[ACP] + H(+) [RHEA:17665]
Step 2 of 2: lipoyl synthase (EC 2.8.1.8). Genes: lipA (HMF3257_13310, A0A327NJD2)
  [[Fe-S] cluster scaffold protein carrying a second [4Fe-4S](2+) cluster] + N(6)-octanoyl-L-lysyl-[protein] + 2 oxidized [2Fe-2S]-[ferredoxin] + 2 S-adenosyl-L-methionine + 4 H(+) = [[Fe-S] cluster scaffold protein] + N(6)-[(R)-dihydrolipoyl]-L-lysyl-[protein] + 4 Fe(3+) + 2 hydrogen sulfide + 2 5'-deoxyadenosine + 2 L-methionine + 2 reduced [2Fe-2S]-[ferredoxin] [RHEA:16585]

Pathway: protein lipoylation via endogenous pathway (protein modification) in Spirosoma telluris.
